Organism: Erythranthe guttata

Inferred computationally, by protein orthology, from the curated rice pathway; names of forms and residue numbers follow that pathway's proteins.

Steps in order:

Reaction 1: ent-isokaurene biosynthesis
Equation: ent-copalyl diphosphate → diphosphate + ent-isokaurene
Location: plastid stroma
Enzyme or catalyst: Migut.M01506.1, ent-isokaurene synthase activity
Where:
  ent-copalyl diphosphate = 5beta,9alpha,10alpha-labda-8(20),13-dien-15-yl diphosphate
Next: step 2

Reaction 2: ent-2alpha-hydroxyisokaurene biosynthesis
Equation: NADPH + O2 + ent-isokaurene → H2O + NADP+ + ent-2α-hydroxyisokaurene
Location: plastid stroma
Enzyme or catalyst: Homologues of ent-isokaurene C2-hydroxylase [plastid membrane], ent-isokaurene C2-hydroxylase activity (EC 1.14.14.76)
Where:
  ent-2α-hydroxyisokaurene = 2beta-hydroxy-ent-isokaurene
  Homologues of ent-isokaurene C2-hydroxylase = any of Migut.H01138.1, Migut.M01668.1, Migut.L00143.1, Migut.A00375.1, Migut.A00344.1, Migut.G00945.1, Migut.A00340.1, Migut.D02021.1, Migut.G00647.1, Migut.A00342.1, Migut.F02026.1, Migut.G00690.1, Migut.G00729.1, Migut.N00457.1, Migut.A00315.1, Migut.A00349.1, Migut.A00346.1

Participating genes (18): Migut.A00315.1, Migut.A00340.1, Migut.A00342.1, Migut.A00344.1, Migut.A00346.1, Migut.A00349.1, Migut.A00375.1, Migut.D02021.1, Migut.F02026.1, Migut.G00647.1, Migut.G00690.1, Migut.G00729.1, Migut.G00945.1, Migut.H01138.1, Migut.L00143.1, Migut.M01506.1, Migut.M01668.1, Migut.N00457.1

Pathway: Oryzalide A biosynthesis
Plant Reactome R-MGU-9610720; GO: diterpene phytoalexin biosynthetic process (GO:0051502)

Parent pathway: Secondary metabolism